One subsystem of 2817478.3 (emmamglass/ProbioticsAndWomensHealth), a genome-scale metabolic model of Bacillus hominis: 26 reactions and 11 genes.
The model file names no subsystems; reactions are grouped by the subsystem or pathway that their identifiers have in BiGG, VMH, KEGG or MetaCyc, so a group may be only a fragment of its pathway.
Gene identifiers with a prefix, such as bwe:BcerKBAB4_4835, appear to be sequence matches in KEGG and can belong to other species.

1. 3-Hydroxyacyl-Coa Dehydrogenase (C16:0), EC 1.1.1.211, 1.1.1.35
   3-Oxopalmitoyl-CoA + NADH + H+ ⇌ NAD + (S)-3-Hydroxyhexadecanoyl-CoA  (cytosol)
   Genes: bwe:BcerKBAB4_4835 or cbw:RR42_s3042

2. Enoyl-Coa Hydratase (C16:0), EC 4.2.1.17, 4.2.1.74
   (S)-3-Hydroxyhexadecanoyl-CoA ⇌ (2E)-Hexadecenoyl-CoA + H2O  (cytosol)
   Genes: bwe:BcerKBAB4_4352 or bson:S101395_02532 or dex:HWD60_13890

3. Hexadecanoyl-Coa:Nadp+ Trans-2-Oxidoreductase;, EC 1.3.1.38, 1.3.1.8
   NADPH + H+ + (2E)-Hexadecenoyl-CoA ⇌ NADP + Palmitoyl-CoA  (cytosol)
   Genes: mict:FIU95_11750

4. 3-Hydroxyacyl-Coa Dehydrogenase (C10:0), EC 1.1.1.211, 1.1.1.35
   3-Oxodecanoyl-CoA + NADH + H+ ⇌ NAD + (S)-Hydroxydecanoyl-CoA  (cytosol)
   Genes: bwe:BcerKBAB4_4835 or cbw:RR42_s3042

5. Enoyl-Coa Hydratase (C10:0), EC 4.2.1.17, 4.2.1.74
   (S)-Hydroxydecanoyl-CoA ⇌ (2E)-Decenoyl-CoA + H2O  (cytosol)
   Genes: bwe:BcerKBAB4_4352 or bson:S101395_02532 or dex:HWD60_13890

6. Trans-Dec-2-Enoyl-Coa Reductase, EC 1.3.1.38, 1.3.1.8
   NADPH + H+ + (2E)-Decenoyl-CoA ⇌ NADP + Decanoyl-CoA  (cytosol)
   Genes: mict:FIU95_11750

7. 3-ketoacyl-CoA thiolase, EC 2.3.1.16
   CoA + 3-Oxododecanoyl-CoA ⇌ Acetyl-CoA + Decanoyl-CoA  (cytosol)
   Genes: bcef:BcrFT9_03999

8. Acetyl-Coa C-Acyltransferase, Putative / 3-Ketoacyl-Coa Thiolase, Putative, EC 2.3.1.16, 2.3.1.9
   Acetyl-CoA + Butyryl-CoA ⇌ 3-Oxohexanoyl-CoA + CoA  (cytosol)
   Genes: bwd:CT694_28725 or bnc:BCN_3441 or bwd:CT694_21650 or bcef:BcrFT9_03999

9. 3-Hydroxyacyl-Coa Dehydrogenase (C6:0), EC 1.1.1.211, 1.1.1.35
   NADH + H+ + 3-Oxohexanoyl-CoA ⇌ (S)-Hydroxyhexanoyl-CoA + NAD  (cytosol)
   Genes: bwe:BcerKBAB4_4835 or cbw:RR42_s3042

10. Enoyl-Coa Hydratase (C6:0), EC 4.2.1.-, 4.2.1.17, 4.2.1.74
   (S)-Hydroxyhexanoyl-CoA ⇌ H2O + (2E)-Hexenoyl-CoA  (cytosol)
   Genes: bson:S101395_02532 or dex:HWD60_13890

11. Trans-Hex-2-Enoyl-Coa Reductase, EC 1.3.1.38, 1.3.1.8
   NADPH + H+ + (2E)-Hexenoyl-CoA ⇌ NADP + Hexanoyl-CoA  (cytosol)
   Genes: mict:FIU95_11750

12. Acetyl-Coa C-Acyltransferase, Putative / 3-Ketoacyl-Coa Thiolase, Putative, EC 2.3.1.16
   Acetyl-CoA + Hexanoyl-CoA ⇌ CoA + 3-Oxooctanoyl-CoA  (cytosol)
   Genes: bcef:BcrFT9_03999

13. 3-Hydroxyacyl-Coa Dehydrogenase (C8:0), EC 1.1.1.211, 1.1.1.35
   3-Oxooctanoyl-CoA + NADH + H+ ⇌ NAD + (S)-Hydroxyoctanoyl-CoA  (cytosol)
   Genes: bwe:BcerKBAB4_4835 or cbw:RR42_s3042

14. Enoyl-Coa Hydratase (C8:0), EC 4.2.1.17, 4.2.1.74
   (S)-Hydroxyoctanoyl-CoA ⇌ (2E)-Octenoyl-CoA + H2O  (cytosol)
   Genes: bwe:BcerKBAB4_4352 or bson:S101395_02532 or dex:HWD60_13890

15. Trans-Oct-2-Enoyl-Coa Reductase, EC 1.3.1.38, 1.3.1.8
   NADPH + H+ + (2E)-Octenoyl-CoA ⇌ NADP + Octanoyl-CoA  (cytosol)
   Genes: mict:FIU95_11750

16. 3-ketoacyl-CoA thiolase, EC 2.3.1.16
   CoA + 3-Oxodecanoyl-CoA ⇌ Acetyl-CoA + Octanoyl-CoA  (cytosol)
   Genes: bcef:BcrFT9_03999

17. 3-ketoacyl-CoA thiolase, EC 2.3.1.155, 2.3.1.16
   CoA + 3-Oxopalmitoyl-CoA ⇌ Acetyl-CoA + Myristoyl-CoA  (cytosol)
   Genes: bcef:BcrFT9_03999

18. 3-ketoacyl-CoA thiolase, EC 2.3.1.16
   CoA + 3-Oxotetradecanoyl-CoA ⇌ Acetyl-CoA + Lauroyl-CoA  (cytosol)
   Genes: bcef:BcrFT9_03999

19. NADPH-dependent trans-2-enoyl-CoA reductase, EC 1.3.1.38, 1.3.1.8
   NADP + Lauroyl-CoA ⇌ NADPH + H+ + (2E)-Dodecenoyl-CoA  (cytosol)
   Genes: mict:FIU95_11750

20. Enoyl-Coa Hydratase (C12:0), EC 4.2.1.17, 4.2.1.74
   (S)-3-Hydroxydodecanoyl-CoA ⇌ (2E)-Dodecenoyl-CoA + H2O  (cytosol)
   Genes: bwe:BcerKBAB4_4352 or bson:S101395_02532 or dex:HWD60_13890

21. Trans-Tetradec-2-Enoyl-Coa Reductase, EC 1.3.1.38, 1.3.1.8
   NADPH + H+ + (2E)-Tetradecenoyl-CoA ⇌ NADP + Myristoyl-CoA  (cytosol)
   Genes: mict:FIU95_11750

22. 3-Hydroxyacyl-Coa Dehydrogenase (C12:0), EC 1.1.1.211, 1.1.1.35
   3-Oxododecanoyl-CoA + NADH + H+ ⇌ NAD + (S)-3-Hydroxydodecanoyl-CoA  (cytosol)
   Genes: bwe:BcerKBAB4_4835 or cbw:RR42_s3042

23. 3-Hydroxyacyl-Coa Dehydrogenase (C14:0), EC 1.1.1.211, 1.1.1.35
   3-Oxotetradecanoyl-CoA + NADH + H+ ⇌ NAD + (S)-3-Hydroxytetradecanoyl-CoA  (cytosol)
   Genes: bwe:BcerKBAB4_4835 or cbw:RR42_s3042

24. Enoyl-Coa Hydratase (C14:0), EC 4.2.1.17, 4.2.1.74
   (S)-3-Hydroxytetradecanoyl-CoA ⇌ (2E)-Tetradecenoyl-CoA + H2O  (cytosol)
   Genes: bwe:BcerKBAB4_4352 or bson:S101395_02532 or dex:HWD60_13890

25. (3R)-3-Hydroxyacyl-CoA:NADP+ oxidoreductase, EC 1.1.1.330, 1.1.1.36
   (R)-3-Hydroxyacyl-CoA + NADP ⇌ 3-Oxoacyl-CoA + NADPH + H+  (cytosol)
   Genes: bmyo:BG05_4582

26. (3S)-3-Hydroxyacyl-CoA hydro-lyase, EC 4.2.1.-, 4.2.1.134, 4.2.1.17
   (S)-3-Hydroxyacyl-CoA ⇌ trans-2-Enoyl-CoA + H2O  (cytosol)
   Genes: dex:HWD60_13890

Subsystem: Fatty acid elongation